MapMan bin: Protein modification > phosphorylation > TKL protein kinase superfamily > LRR-VIII protein kinase families > protein kinase (LRR-VIII-2)
Species: Musa acuminata
Database: MapMan bin assignment (PLAZA 5.0)
Identifier: 18.4.1.8.2
Parent bin: Protein modification > phosphorylation > TKL protein kinase superfamily > LRR-VIII protein kinase families

Genes assigned to this bin (6):
Ma04_g15530, Ma04_g24750, Ma06_g27740, Ma06_g27750, Ma07_g16540, Ma08_g06820
